Pathway: Ubiquinone and other terpenoid-quinone biosynthesis - Bombiscardovia nodaiensis
KEGG pathway bnk00130
Organism: Bombiscardovia nodaiensis (Prokaryotes > Bacteria > Actinomycetota > Bombiscardovia)
Genes are placed on KEGG's reference pathway by orthology. The organism may not use every step.
Only part of this genome's gene assignments is listed here.
Class: Metabolism > Metabolism of cofactors and vitamins

Ubiquinone (UQ), also called coenzyme Q, and plastoquinone (PQ) are electron carriers in oxidative phosphorylation and photosynthesis, respectively. The quinoid nucleus of ubiquinone is derived from the shikimate pathway; 4-hydroxybenzoate is directly formed from chorismate in bacteria, while it can be formed from either chorismate or tyrosine in yeast. The following biosynthesis of terpenoid moiety involves reactions of prenylation, decarboxylation, and three hydroxylations alternating with three methylations. The order of these reactions are somewhat different between bacteria and yeast. Phylloquinone (vitamin K1), menaquinone (vitamin K2), and tocopherol (vitamin E) are fat-soluble vitamins. Phylloquinone is a compound present in all photosynthetic plants serving as a cofactor for photosystem I-mediated electron transport. Menaquinone is an obligatory component of the electron-transfer pathway in bacteria.

Reactions
  1,4-Dihydroxy-2-naphthoate + all-trans-Polyprenyl diphosphate => Demethylmenaquinol. all-trans-Polyprenyl diphosphate + 1,4-Dihydroxy-2-naphthoate <=> Demethylmenaquinol + Diphosphate + CO2 (R10757, EC 2.5.1.74). Catalysed by 1,4-dihydroxy-2-naphthoate polyprenyltransferase: menA (KIM372_04700), KIM372_04890.
  Phylloquinone => Phylloquinol. Phylloquinone + NADH + H+ <=> Phylloquinol + NAD+ (R03816, EC 1.6.5.2). Catalysed by NAD(P)H dehydrogenase (quinone): KIM372_07670.
  Menaquinone => Menaquinol. Menaquinone + H+ + NADH <=> Menaquinol + NAD+ (R02964, EC 1.6.5.2). Catalysed by NAD(P)H dehydrogenase (quinone): KIM372_07670.
